Organism: Avicennia marina
Source: MapMan bin assignment (PLAZA 5.0)

Genes assigned to this bin (1):
- MSTRG.7084

MapMan bin: Nucleotide metabolism > purines > GMP biosynthesis > IMP dehydrogenase (IMPDH)
Identifier: 6.1.2.2
Parent bin: Nucleotide metabolism > purines > GMP biosynthesis
